# Two-component system - Anaerolinea thermophila
KEGG pathway atm02020
Organism: Anaerolinea thermophila (Prokaryotes > Bacteria > Chloroflexota > Anaerolinea)
Derived from the reference map by orthology, which does not show that the pathway is active here.
Class: Environmental Information Processing > Signal transduction

Interactions and regulation
- Key: -> activation, -| inhibition, => induced expression, =| repressed expression, --- binding, -+- dissociation, ..> indirect effect, -/- lost interaction, ... state change.
- Orthophosphate is linked to ANT_01750 [phoR]/ANT_28000 [phoR] (relation type not given)
- ANT_01750 [phoR]/ANT_28000 [phoR] -> ANT_22660 [phoB1]/ANT_26560 [phoB1] (phosphorylation)
- ANT_18320 [cpxR] => ANT_09040 [degP]/ANT_09340 [degP]
- Bacitracin/Ramoplanin A2/Vancomycin is linked to ANT_08750 [liaS] (relation type not given)
- Potassium cation -> ANT_09250 [kdpD]
- ANT_09250 [kdpD] -> ANT_09260 [kdpE]/ANT_15110 [kdpE] (phosphorylation)
- ANT_16890 [atoC] => ANT_17310 [ACAT]/ANT_28800 [ACAT]
- the complex of cheA + ANT_31140 [mcp] + cheW -> ANT_31180 [cheY]/ANT_31230 [cheY]; cheB (phosphorylation)
- cheB -| ANT_31140 [mcp] (demethylation)
- cheR -> ANT_31140 [mcp] (methylation)

Genes
- ANT_01750: two-component sensor histidine kinase [K07636; EC 2.7.13.3]
- ANT_28000: putative two-component sensor histidine kinase [K07636; EC 2.7.13.3]
- ANT_10850: putative two-component sensor histidine kinase [K07636; EC 2.7.13.3]
- ANT_22660: OmpR family two-component response regulator [K07658]
- ANT_26560: OmpR family two-component response regulator [K07658]
- ANT_06610: putative two-component response regulator receiver protein [K07658]
- ANT_27720: putative phosphate ABC transporter substrate binding protein precursor [K02040]
- ANT_02630: putative phosphate ABC transporter substrate binding protein precursor [K02040]
- ANT_18320: response regulator receiver protein [K07662]
- ANT_09040: peptidase S1 family protein [K04771; EC 3.4.21.107]
- ANT_09340: putative S1B family peptidase [K04771; EC 3.4.21.107]
- ANT_09250: sensor protein KdpD [K07646; EC 2.7.13.3]
- ANT_09260: KDP operon transcriptional regulatory protein KdpE [K07667]
- ANT_15110: putative OmpR family two-component system response regulator [K07667]
- ANT_15540: cytochrome oxidase assembly family protein [K02259; EC 1.17.99.9]
- ANT_13900: two-component sensor histidine kinase [K07652; EC 2.7.13.3]
- ANT_06810: putative response regulator [K07669]
- dnaA (ANT_19080): chromosomal replication initiator protein DnaA [K02313]
- ANT_07350: hypothetical protein [K14205; EC 2.3.2.3]
- natA (ANT_25720): putative sodium ABC transporter ATP-binding protein [K09697; EC 7.2.2.4]
- natB (ANT_25710): putative protein NatB [K09696]
- ANT_11580: putative two-component sensor histidine kinase [K07777; EC 2.7.13.3]
- ANT_25280: putative fatty acid desaturase [K10255; EC 1.14.19.23, 1.14.19.45]
- ANT_08750: two-component sensor histidine kinase [K11617; EC 2.7.13.3]
- ANT_20620: hypothetical protein [K02651]
- ANT_16810: hypothetical protein [K02651]
- ANT_20630: hypothetical protein [K02279]
- ANT_21480: hypothetical protein [K02279]
- ANT_24130: hypothetical protein [K02279]
- ANT_20640: response regulator receiver protein [K02282]
- ANT_09090: response regulator receiver protein [K02282]
- ANT_28080: putative response regulator receiver protein [K02282]
- ANT_13870: putative type II/IV secretion system protein [K02283; EC 7.4.2.8]
- ANT_20650: putative type II/IV secretion system protein [K02283; EC 7.4.2.8]
- ANT_24110: hypothetical protein [K02283; EC 7.4.2.8]
- ANT_21460: hypothetical protein [K02283; EC 7.4.2.8]
- ANT_20660: putative bacterial type II secretion system protein [K12510]
- ANT_20670: putative bacterial type II secretion system protein [K12511]
- glnA (ANT_13030): glutamine synthetase type I [K01915; EC 6.3.1.2]
- ANT_16890: putative two-component response regulator receiver protein [K07714]
- ANT_17310: thiolase family protein [K00626; EC 2.3.1.9]
- ANT_28800: thiolase family protein [K00626; EC 2.3.1.9]
- rpoN (ANT_16910): RNA polymerase sigma-54 factor [K03092]
- cheR (ANT_31160): chemotaxis protein methyltransferase [K00575; EC 2.1.1.80]
- ANT_31140: putative methyl-accepting chemotaxis protein [K03406]
- cheW (ANT_31130): chemotaxis protein CheW [K03408]
- cheA (ANT_31120): putative chemotaxis protein CheA [K03407; EC 2.7.13.3]
- ANT_31110: response regulator receiver protein [K03413]
- ANT_31180: response regulator receiver protein [K03413]
- ANT_31230: response regulator receiver protein [K03413]
- cheB (ANT_31170): chemotaxis response regulator protein-glutamate methylesterase [K03412; EC 3.1.1.61, 3.5.1.44]
- ANT_11850: response regulator receiver protein [K11443]
- ANT_30040: response regulator receiver protein [K11443]
- ANT_11840: response regulator receiver protein [K11443]
- ANT_04380: Crp family transcriptional regulator [K10914]
- ANT_30840: hypothetical protein [K10914]
- ANT_17830: hypothetical protein [K10914]
- ANT_10990: hypothetical protein [K10914]
- cydA (ANT_22790): cytochrome d ubiquinol oxidase subunit 1 [K00425; EC 7.1.1.7]
- cydB (ANT_22800): cytochrome d ubiquinol oxidase subunit 2 [K00426; EC 7.1.1.7]
- ANT_15000: low molecular weight protein-tyrosine-phosphatase [K25307; EC 3.1.3.48]
- wecB (ANT_02400): UDP-N-acetylglucosamine 2-epimerase [K01791; EC 5.1.3.14]
- ANT_02390: UDP-glucose/GDP-mannose dehydrogenase [K02472; EC 1.1.1.336]
- ANT_18750: endoglucanase [K01179; EC 3.2.1.4]
- ANT_03660: endoglucanase C [K01179; EC 3.2.1.4]
